UDP-alpha-D-xylose biosynthesis in Strongylocentrotus purpuratus

Class: Nucleotide-sugar biosynthesis. Proteins placed by automatic annotation (unreviewed entries).

Sub-pathway: UDP-alpha-D-xylose from UDP-alpha-D-glucuronate
Step 1 of 1: UDP-glucuronate decarboxylase (EC 4.1.1.35). Genes: LOC753648 (A0A7M7NL94)
  UDP-alpha-D-glucuronate + H(+) = UDP-alpha-D-xylose + CO2 [RHEA:23916]
